Photosynthesis > photophosphorylation > photosystem II > assembly > HCF244-OHP assembly factor complex
Coffea canephora, MapMan bin assignment (PLAZA 5.0)

Identifier: 1.1.1.3.7
Parent bin: Photosynthesis > photophosphorylation > photosystem II > assembly
Child terms with annotated genes: Photosynthesis > photophosphorylation > photosystem II > assembly > HCF244-OHP assembly factor complex > scaffold component HCF244 (2); Photosynthesis > photophosphorylation > photosystem II > assembly > HCF244-OHP assembly factor complex > component OHP1 (1); Photosynthesis > photophosphorylation > photosystem II > assembly > HCF244-OHP assembly factor complex > component OHP2 (1)

Photosynthesis > photophosphorylation > photosystem II > assembly > HCF244-OHP assembly factor complex > scaffold component HCF244 (2):
Cc09_g10590, Cc09_g10600

Photosynthesis > photophosphorylation > photosystem II > assembly > HCF244-OHP assembly factor complex > component OHP1 (1):
- Cc06_g02340

Photosynthesis > photophosphorylation > photosystem II > assembly > HCF244-OHP assembly factor complex > component OHP2 (1):
Cc10_g15180
